Organism: Haematospirillum jordaniae H5569, genome GCF_001611975.1 (Alphaproteobacteria); 11 of 16 orthologous groups of one pathway present.

- GltA, Citrate synthase (COG0372; EC 2.3.3.16): AY555_RS08950 (WP_066135792.1, 433 aa)
  oxaloacetate + acetyl-CoA + H2O = citrate + CoA + H(+)
- AcnA, Aconitase A (COG1048; EC 4.2.1.3): AY555_RS04605 (WP_066134048.1, 892 aa)
  citrate = D-threo-isocitrate
- Icd, Isocitrate dehydrogenase (COG0538; EC 1.1.1.42): AY555_RS01455 (WP_066132465.1, 405 aa)
  D-threo-isocitrate + NADP(+) = 2-oxoglutarate + CO2 + NADPH
- SucA, 2-oxoglutarate dehydrogenase complex, dehydrogenase (E1) component (COG0567; EC 1.2.4.2): AY555_RS04775 (WP_066134113.1, 973 aa)
  N(6)-[(R)-lipoyl]-L-lysyl-[protein] + 2-oxoglutarate + H(+) = N(6)-[(R)-S(8)-succinyldihydrolipoyl]-L-lysyl-[protein] + CO2
- SucD, Succinyl-CoA synthetase, alpha subunit (COG0074; EC 6.2.1.5): AY555_RS04770 (WP_066134110.1, 291 aa)
  succinate + ATP + CoA = succinyl-CoA + ADP + phosphate
- SucC, Succinyl-CoA synthetase, beta subunit (COG0045; EC 6.2.1.5): AY555_RS04765 (WP_066134108.1, 399 aa)
  succinate + ATP + CoA = succinyl-CoA + ADP + phosphate
- SdhA, Succinate dehydrogenase, flavoprotein subunit (COG1053; EC 1.3.5.1): AY555_RS09460 (WP_066136048.1, 596 aa)
  a quinone + succinate = fumarate + a quinol
- SdhB/FrdB, Succinate dehydrogenase, Fe-S protein subunit (COG0479; EC 1.3.5.1): AY555_RS09465 (WP_066136051.1, 260 aa)
  a quinone + succinate = fumarate + a quinol
- TtdA, Fumarate hydratase class I, N-terminal domain (COG1951; EC 4.2.1.2): AY555_RS05710 (WP_066134558.1, 536 aa)
  (S)-malate = fumarate + H2O
- FumA, Fumarate hydratase class I, C-terminal domain (COG1838; EC 4.2.1.2): AY555_RS05710 (WP_066134558.1, 536 aa)
  (S)-malate = fumarate + H2O
- Mdh, Malate dehydrogenase (COG0039; EC 1.1.1.37): AY555_RS03585 (WP_066133563.1, 309 aa), AY555_RS04760 (WP_066134106.1, 319 aa)
  (S)-malate + NAD(+) = oxaloacetate + NADH + H(+)
Not found in this genome: AcnB (COG1049), IcdM (COG2838), LeuB (COG0473), FumC (COG0114), AllD (COG2055)

Pathway or system: TCA cycle.
